S-adenosyl-L-methionine biosynthesis in Algoriphagus alkaliphilus

Class: Amino-acid biosynthesis. Proteins placed by automatic annotation (unreviewed entries).

Sub-pathway: S-adenosyl-L-methionine from L-methionine
Step 1 of 1: methionine adenosyltransferase (EC 2.5.1.6). Genes: metK (SAMN03080617_02414, A0A1G5YDA8)
  L-methionine + ATP + H2O = S-adenosyl-L-methionine + phosphate + diphosphate [RHEA:21080]
